# Mannose type O-glycan biosynthesis - Thermobispora bispora
KEGG pathway tbi00515
Organism: Thermobispora bispora (Prokaryotes > Bacteria > Actinomycetota > Thermobispora)
The steps and any description are KEGG's general ones. This genome's genes are matched to them by orthology.
Class: Metabolism > Glycan biosynthesis and metabolism

Reactions:
* Dolichyl phosphate D-mannose + [Protein]-L-serine => (Man)1 (Ser/Thr)1. Dolichyl phosphate D-mannose + [Protein]-L-serine <=> Dolichyl phosphate + G13027 (R07620, EC 2.4.1.109). Catalysed by dolichyl-phosphate-mannose-protein mannosyltransferase: Tbis_3175.
